MapMan bin: Chromatin organisation > post-translational histone modification > histone deacetylation > HD1 histone deacetylase family > class-I histone deacetylase activities > SNL-HDA19 histone deacetylase complex > associated component SAP18
Species: Beta vulgaris
Database: MapMan bin assignment (PLAZA 5.0)
Identifier: 12.3.2.1.1.2.3
Parent bin: Chromatin organisation > post-translational histone modification > histone deacetylation > HD1 histone deacetylase family > class-I histone deacetylase activities > SNL-HDA19 histone deacetylase complex

Genes assigned to this bin (2):
- EL10Ac1g00948
- EL10Ac5g12685
